Organism: Thauera aminoaromatica. Proteins placed by automatic annotation (unreviewed entries).

Other members. Genes: Tmz1t_2619 (C4K9Z5), Tmz1t_3751 (C4KCF2)

Pathway: siroheme biosynthesis (porphyrin-containing compound metabolism) in Thauera aminoaromatica.
